Organism: Tenebrionibacter intestinalis. Proteins placed by automatic annotation (unreviewed entries).

Sub-pathway: XMP from IMP
Step 1 of 1: IMP dehydrogenase (EC 1.1.1.205). Genes: guaB (JJB97_09055, A0A8K0V5G6)
  IMP + NAD(+) + H2O = XMP + NADH + H(+) [RHEA:11708]

Pathway: XMP biosynthesis via de novo pathway (purine metabolism) in Tenebrionibacter intestinalis.
